Organism: Marchantia polymorpha
Source: MapMan bin assignment (PLAZA 5.0)

Genes assigned to this bin (1):
- Mapoly0084s0006

MapMan bin: Coenzyme metabolism > tetrahydrofolate metabolism > dihydrofolate synthetase
Identifier: 7.5.4
Parent bin: Coenzyme metabolism > tetrahydrofolate metabolism
